A KEGG organism pathway
Organism: Psychrobacter cryohalolentis (Prokaryotes > Bacteria > other Gammaproteobacteria > Psychrobacter)
Genes are placed on KEGG's reference pathway by orthology. The organism may not use every step.

## Reactions
- Propenoyl-CoA <=> 3-Hydroxypropionyl-CoA. 3-Hydroxypropionyl-CoA <=> Propenoyl-CoA + H2O (R03045, EC 4.2.1.17). Catalysed by enoyl-CoA hydratase: Pcryo_1234; 3-hydroxyacyl-CoA dehydrogenase / enoyl-CoA hydratase / 3-hydroxybutyryl-CoA epimerase: Pcryo_1539; 3-hydroxyacyl-CoA dehydrogenase / enoyl-CoA hydratase / 3-hydroxybutyryl-CoA epimerase / enoyl-CoA isomerase: Pcryo_2227.
- 3-Oxopropanoate => Acetyl-CoA. 3-Oxopropanoate + CoA + NAD+ <=> Acetyl-CoA + CO2 + NADH + H+ (R00705, EC 1.2.1.18, 1.2.1.27). Catalysed by malonate-semialdehyde dehydrogenase (acetylating) / methylmalonate-semialdehyde dehydrogenase: Pcryo_1517.
- 3-Oxopropanoate => Acetyl-CoA. 3-Oxopropanoate + CoA + NADP+ <=> Acetyl-CoA + CO2 + NADPH + H+ (R00706, EC 1.2.1.18). Catalysed by malonate-semialdehyde dehydrogenase (acetylating) / methylmalonate-semialdehyde dehydrogenase: Pcryo_1517.
- beta-Alanine <=> 3-Oxopropanoate. beta-Alanine + 2-Oxoglutarate <=> 3-Oxopropanoate + L-Glutamate (R00908, EC 2.6.1.19). Catalysed by 4-aminobutyrate aminotransferase / (S)-3-amino-2-methylpropionate transaminase / 5-aminovalerate transaminase: Pcryo_0819.
- beta-Alanine => Pantothenate. ATP + (R)-Pantoate + beta-Alanine <=> AMP + Diphosphate + Pantothenate (R02473, EC 6.3.2.1). Catalysed by pantoate--beta-alanine ligase: Pcryo_0126.
- L-Aspartate => beta-Alanine. L-Aspartate <=> beta-Alanine + CO2 (R00489, EC 4.1.1.11). Catalysed by aspartate 1-decarboxylase: Pcryo_0182.
- 3-Aminopropanal => beta-Alanine. 3-Aminopropanal + NAD+ + H2O <=> beta-Alanine + NADH + H+ (R00904, EC 1.2.1.3). Catalysed by aldehyde dehydrogenase (NAD+): Pcryo_1015.
- 4-Aminobutyraldehyde => 4-Aminobutanoate. 4-Aminobutyraldehyde + NAD+ + H2O <=> 4-Aminobutanoate + NADH + H+ (R02549, EC 1.2.1.3). Catalysed by aldehyde dehydrogenase (NAD+): Pcryo_1015.

The pathway described above: beta-Alanine metabolism - Psychrobacter cryohalolentis
KEGG pathway pcr00410
Class: Metabolism > Metabolism of other amino acids
